Transport reactions in the metabolic network rhea_CAEEL of Caenorhabditis elegans

- K(+) [generic compartment 1] <=> K(+) [generic compartment 2]. Genes: tax-4 or tmc-1
- (S)-malate [generic compartment 1] + sulfate [generic compartment 2] <=> (S)-malate [generic compartment 2] + sulfate [generic compartment 1]. Genes: slc-25A10
- (S)-malate [generic compartment 1] + phosphate [generic compartment 2] <=> (S)-malate [generic compartment 2] + phosphate [generic compartment 1]. Genes: slc-25A10
- glutaconyl-CoA decarboxylase: Na(+) [generic compartment 1] <=> Na(+) [generic compartment 2]. Genes: tax-4 or tmc-1. EC 7.2.4.5
- 2-oxoglutarate [generic compartment 1] + oxaloacetate [generic compartment 2] <=> 2-oxoglutarate [generic compartment 2] + oxaloacetate [generic compartment 1]. Genes: misc-1
- riboflavin [generic compartment 1] <=> riboflavin [generic compartment 2]. Genes: rft-1 or rft-2
- L-serine [generic compartment 1] <=> L-serine [generic compartment 2]. Genes: sfxn-1.1
- succinate [generic compartment 1] + phosphate [generic compartment 2] <=> succinate [generic compartment 2] + phosphate [generic compartment 1]. Genes: slc-25A10
- 2-oxoglutarate [generic compartment 1] + succinate [generic compartment 2] <=> 2-oxoglutarate [generic compartment 2] + succinate [generic compartment 1]. Genes: misc-1
- malonate [generic compartment 1] + phosphate [generic compartment 2] <=> malonate [generic compartment 2] + phosphate [generic compartment 1]. Genes: slc-25A10
- a 1,2-diacyl-sn-glycero-3-phospho-L-serine [generic compartment 1] <=> a 1,2-diacyl-sn-glycero-3-phospho-L-serine [generic compartment 2]. Genes: atg-2 or ced-8
- a 1,2-diacyl-sn-glycero-3-phosphoethanolamine [generic compartment 1] <=> a 1,2-diacyl-sn-glycero-3-phosphoethanolamine [generic compartment 2]. Genes: atg-2
- H(+) (translocated) [generic compartment 1] + myo-inositol [generic compartment 1] <=> H(+) (translocated) [generic compartment 2] + myo-inositol [generic compartment 2]. Genes: hmit-1.1 or hmit-1.2 or hmit-1.3
- monodehydro-L-ascorbate radical [generic compartment 1] + L-ascorbate [generic compartment 2] <=> monodehydro-L-ascorbate radical [generic compartment 2] + L-ascorbate [generic compartment 1]. Genes: F55H2.5
- H(+) (translocated) [generic compartment 1] + L-cystine [generic compartment 1] <=> H(+) (translocated) [generic compartment 2] + L-cystine [generic compartment 2]. Genes: ctns-1
- (S)-malate [generic compartment 1] + succinate [generic compartment 2] <=> (S)-malate [generic compartment 2] + succinate [generic compartment 1]. Genes: slc-25A10
- 2-oxoglutarate [generic compartment 1] + malonate [generic compartment 2] <=> 2-oxoglutarate [generic compartment 2] + malonate [generic compartment 1]. Genes: misc-1
- maleate [generic compartment 1] + 2-oxoglutarate [generic compartment 2] <=> maleate [generic compartment 2] + 2-oxoglutarate [generic compartment 1]. Genes: misc-1
- (S)-malate [generic compartment 1] + malonate [generic compartment 2] <=> (S)-malate [generic compartment 2] + malonate [generic compartment 1]. Genes: slc-25A10
- 2 thiosulfate [generic compartment 1] + (S)-malate [generic compartment 2] <=> 2 thiosulfate [generic compartment 2] + (S)-malate [generic compartment 1]. Genes: slc-25A10
- sulfate [generic compartment 1] + phosphate [generic compartment 2] <=> sulfate [generic compartment 2] + phosphate [generic compartment 1]. Genes: slc-25A10
- 2 thiosulfate [generic compartment 1] + phosphate [generic compartment 2] <=> 2 thiosulfate [generic compartment 2] + phosphate [generic compartment 1]. Genes: slc-25A10
- succinate [generic compartment 1] + malonate [generic compartment 2] <=> succinate [generic compartment 2] + malonate [generic compartment 1]. Genes: slc-25A10
- (S)-malate [generic compartment 1] + 2-oxoglutarate [generic compartment 2] <=> (S)-malate [generic compartment 2] + 2-oxoglutarate [generic compartment 1]. Genes: misc-1
- L-alanine [generic compartment 1] <=> L-alanine [generic compartment 2]. Genes: sfxn-1.1
- Ca(2+) [generic compartment 1] <=> Ca(2+) [generic compartment 2]. Genes: tax-4 or mcu-1 or tmc-1. EC 3.6.3.8
- cholesterol [generic compartment 1] <=> cholesterol [generic compartment 2]. Genes: chup-1 or ncr-1 or ncr-2
- citrate [generic compartment 1] <=> citrate [generic compartment 2]. Genes: sfxn-5
- chloride [generic compartment 1] <=> chloride [generic compartment 2]. Genes: best-1
- L-cysteine [generic compartment 1] <=> L-cysteine [generic compartment 2]. Genes: sfxn-1.1
